Lysine biosynthesis in Lachnoanaerobaculum umeaense
Subsystem of 617123.56 (emmamglass/ProbioticsAndWomensHealth), a genome-scale metabolic model of Lachnoanaerobaculum umeaense. It holds 12 reactions and 20 genes.
The model file names no subsystems; reactions are grouped by the subsystem or pathway that their identifiers have in BiGG, VMH, KEGG or MetaCyc, so a group may be only a fragment of its pathway.
Gene identifiers with a prefix, such as psor:RSJ16_02955, appear to be sequence matches in KEGG and can belong to other species.

reaction | equation | compartment | EC | gene rule | PMID
2-Aminoadipic Aminotransferase | 2-Oxoglutarate + L-2-Aminoadipate ⇌ L-Glutamate + 2-Oxoadipate | cytosol | 2.6.1.39 | psor:RSJ16_02955 or boa:Bovatus_02363 or anr:Ana3638_18210 or clj:CLJU_c29430 | -
N-Succinyl-L-2,6-Diaminoheptanedioate:2-Oxoglutarate Amino-Transferase | 2-Oxoglutarate + N-Succinyl-L-2,6-diaminopimelate ⇌ N-Succinyl-L-2-amino-6-oxopimelate + L-Glutamate | cytosol | 2.6.1.17 | lua:D4A81_01535 | -
Acetyl-L,L-diaminopimelate aminotransferase | N-acetyl-LL-2,6-diaminopimelate + 2-Oxoglutarate ⇌ L-2-Acetamido-6-oxopimelate + L-Glutamate | cytosol | 2.6.1.- | stea:C0679_14595 | -
Succinyl-Coa:2,3,4,5-Tetrahydropyridine-2,6-Dicarboxylate N-Succinyltransferase | H2O + Succinyl-CoA + tetrahydrodipicolinate ⇌ N-Succinyl-L-2-amino-6-oxopimelate + CoA | cytosol | 2.3.1.117 | - | -
N-Succinyl-LL-2,6-diaminoheptanedioate amidohydrolase | N-Succinyl-L-2,6-diaminopimelate + H2O ⇌ LL-2,6-Diaminopimelate + Succinate | cytosol | 3.5.1.18 | sim:M1627_0596 or cso:CLS_38270 or lua:D4A81_01255 or skl:C7J89_02830 | -
DAPE | LL-2,6-Diaminopimelate ⇌ meso-2,6-Diaminopimelate | cytosol | 5.1.1.7 | lua:D4A81_01550 | -
DAP-decarboxylase | meso-2,6-Diaminopimelate + H+ → L-Lysine + CO2 | cytosol | 4.1.1.20 | lua:D4A81_00255 or caer:CSV91_01285 | -
Udp-N-Acetylmuramoyl-L-Alanyl-D-Glutamate:(L)-Meso-2,6-Diaminoheptanedioate Gamma-Ligase (Adp-Forming) | ATP + meso-2,6-Diaminopimelate + UDP-N-acetylmuramoyl-L-alanyl-D-glutamate → UDP-N-acetylmuramoyl-L-alanyl-D-gamma-glutamyl-meso-2-6-diaminopimelate + ADP + Phosphate + H+ | cytosol | 6.3.2.13 | lua:D4A81_03795 | -
UDP-N-acetylmuramoyl-L-alanyl-D-glutamyl-meso-2,6-diaminopimeloyl-D-alanyl-D-alanine synthetase | ATP + Ala-Ala + UDP-N-acetylmuramoyl-L-alanyl-D-gamma-glutamyl-meso-2-6-diaminopimelate ⇌ ADP + UDP-N-acetylmuramoyl-L-alanyl-D-glutamyl-6-carboxy-L-lysyl-D-alanyl- D-alanine + Phosphate + H+ | cytosol | 6.3.2.10, 6.3.2.15 | slac:SKTS_14590 or halk:CUU95_12670 or dsf:UWK_01734 or lua:D4A81_03800 | -
meso-2,6-diaminoheptanedioate:NADP+ oxidoreductase (deaminating) | H2O + NADP + meso-2,6-Diaminopimelate ⇌ L-2-Amino-6-oxopimelate + NADPH + NH3 + H+ | cytosol | 1.4.1.16 | lua:D4A81_06550 | -
(S)-2,3,4,5-tetrahydropyridine-2,6-dicarboxylate:NAD(P)+ oxidoreductase | tetrahydrodipicolinate + NAD ⇌ Dihydrodipicolinate + NADH + H+ | cytosol | 1.3.1.26 | lua:D4A81_08055 | -
(S)-2,3,4,5-tetrahydropyridine-2,6-dicarboxylate:NAD(P)+ oxidoreductase | NADP + tetrahydrodipicolinate ⇌ NADPH + H+ + Dihydrodipicolinate | cytosol | 1.3.1.26 | lua:D4A81_08055 | -